Aromatic amino acid biosynthesis in Candidatus Bandiella numerosa

Genome GCF_029981845.1 (Alphaproteobacteria); 2 of 23 orthologous groups present.

- AroK, Shikimate kinase (COG0703; EC 2.7.1.71): N3Z17_RS03750 (WP_282471405.1, 176 aa)
- TrpD, Anthranilate phosphoribosyltransferase glycosyltransferase domain (COG0547; EC 2.4.2.18): N3Z17_RS06490 (WP_282471901.1, 306 aa)
Not found in this genome: AroGA (COG2876), AroG1 (COG0722), AroG2 (COG3200), AroB (COG0337), AroD (COG0710), AroQ (COG0757), AroE (COG0169), AroK2 (COG1685), AroA (COG0128), AroC (COG0082), PheA (COG1605), AroH (COG4401), PheA2 (COG0077), TyrA (COG0287), TrpE (COG0147), PabA (COG0512), TrpF (COG0135), TrpC (COG0134), TrpA (COG0159), TrpB (COG0133), TrpB2 (COG1350)
